DTDP-L-rhamnose biosynthesis in Acidisarcina polymorpha

Class: Carbohydrate biosynthesis. Proteins placed by automatic annotation (unreviewed entries).

Member: dTDP-4-dehydrorhamnose 3,5-epimerase (EC 5.1.3.13). Genes: ACPOL_3651 (A0A2Z5G291)
  dTDP-4-dehydro-6-deoxy-alpha-D-glucose = dTDP-4-dehydro-beta-L-rhamnose [RHEA:16969]
Member: dTDP-4-dehydrorhamnose reductase (EC 1.1.1.133). Genes: ACPOL_3652 (A0A2Z5G2S5)
  dTDP-beta-L-rhamnose + NADP(+) = dTDP-4-dehydro-beta-L-rhamnose + NADPH + H(+) [RHEA:21796]
